Bradi2g49860 targets
Brachypodium distachyon, PlantRegMap

Method: promoter motif matches that lie in conserved elements or pass the FunTFBS conservation filter

Targets with a functional binding site (FunTFBS) (33):
Bradi1g04800, Bradi1g08760, Bradi1g12065, Bradi1g12390, Bradi1g29680, Bradi1g47910, Bradi1g51158, Bradi1g55620, Bradi2g00824, Bradi2g03170, Bradi2g13265, Bradi2g14801, Bradi2g16660, Bradi2g17932, Bradi2g34950, Bradi2g45710, Bradi2g49860, Bradi3g33770, Bradi3g39620, Bradi3g39621, Bradi3g42130, Bradi3g50100, Bradi3g50110, Bradi3g55090, Bradi3g58590,
Bradi3g58600, Bradi4g04220, Bradi4g04725, Bradi4g26430, Bradi5g02890, Bradi5g18680, Bradi5g22310, Bradi5g26837

Targets with a motif in a conserved element (82):
Bradi2g35600 Bradi3g60090 Bradi3g27670 Bradi4g35780 Bradi2g60980 Bradi3g37790 Bradi2g02930 Bradi1g05550 Bradi2g41060 Bradi5g15352 Bradi1g18760 Bradi3g40890 Bradi2g28390 Bradi1g66590 Bradi3g30080 Bradi1g55770 Bradi2g48907 Bradi1g55250 Bradi3g30075 Bradi2g57867 Bradi2g47665 Bradi2g61030 Bradi1g01480 Bradi1g11220 Bradi2g18431
Bradi2g50300 Bradi1g07415 Bradi1g06036 Bradi2g51240 Bradi1g09840 Bradi2g53655 Bradi2g05750 Bradi1g42896 Bradi2g20997 Bradi4g43750 Bradi1g05715 Bradi1g20240 Bradi1g76617 Bradi1g05580 Bradi1g30965 Bradi2g29960 Bradi3g39590 Bradi1g39208 Bradi1g05560 Bradi3g02795 Bradi2g44550 Bradi2g19560 Bradi2g18454 Bradi1g39211 Bradi1g07780
Bradi2g14075 Bradi5g02800 Bradi2g38040 Bradi4g13720 Bradi5g26060 Bradi3g17193 Bradi1g06340 Bradi4g32130 Bradi2g02940 Bradi3g44276 Bradi5g16315 Bradi1g24790 Bradi1g33306 Bradi2g56920 Bradi4g36745 Bradi2g09070 Bradi4g17001 Bradi5g14110 Bradi3g56370 Bradi1g08670 Bradi1g28312 Bradi3g07180 Bradi3g06107 Bradi4g27310 Bradi2g21460
Bradi2g54500 Bradi1g55090 Bradi2g19040 Bradi1g22050 Bradi2g13079 Bradi1g49607 Bradi1g68516
